Pathway: Pyruvate metabolism - Thermococcus aggregans
KEGG pathway tagg00620
Organism: Thermococcus aggregans (Prokaryotes > Archaea > Methanobacteriota > Thermococcus)
The steps and any description are KEGG's general ones. This genome's genes are matched to them by orthology.
Only part of this genome's gene assignments is listed here.
Class: Metabolism > Carbohydrate metabolism

[Reactions]
Pyruvate <=> Acetyl-CoA. 2 Reduced ferredoxin + Acetyl-CoA + CO2 + 2 H+ <=> 2 Oxidized ferredoxin + Pyruvate + CoA (R01196, EC 1.2.7.1). Catalysed by pyruvate ferredoxin oxidoreductase alpha subunit: porA (NF865_04245); pyruvate ferredoxin oxidoreductase beta subunit: porB (NF865_04240); pyruvate ferredoxin oxidoreductase delta subunit: porD (NF865_04250).
Pyruvate <=> Phosphoenolpyruvate. ATP + Pyruvate + H2O <=> AMP + Phosphoenolpyruvate + Orthophosphate (R00199, EC 2.7.9.2). Catalysed by pyruvate, water dikinase: ppsA (NF865_01435).
Phosphoenolpyruvate => Pyruvate. ATP + Pyruvate <=> ADP + Phosphoenolpyruvate (R00200, EC 2.7.1.40). Catalysed by pyruvate kinase: pyk (NF865_00350).
Acetate <=> Acetyl-CoA. ATP + Acetate + CoA <=> ADP + Acetyl-CoA + Orthophosphate (R00229, EC 6.2.1.13). Catalysed by acetate---CoA ligase (ADP-forming) subunit alpha: NF865_06975.
Pyruvate => Oxaloacetate. ATP + Pyruvate + HCO3- <=> ADP + Orthophosphate + Oxaloacetate (R00344, EC 6.4.1.1). Catalysed by pyruvate carboxylase subunit B: oadA (NF865_01625).
Phosphoenolpyruvate => Pyruvate. Nucleoside triphosphate + Pyruvate <=> NDP + Phosphoenolpyruvate (R02320, EC 2.7.1.40). Catalysed by pyruvate kinase: pyk.
